One subsystem of EMBL GEMs Brevibacterium yomogidense B Co 03 10, a genome-scale metabolic model of Brevibacterium yomogidense B Co 03 10: 15 reactions and 16 genes.
The model file names no subsystems; reactions are grouped by the subsystem or pathway that their identifiers have in BiGG, VMH, KEGG or MetaCyc, so a group may be only a fragment of its pathway.

- ATP + Alpha-D-Ribose 5-phosphate <-> AMP + H+ + 5-Phospho-alpha-D-ribose 1-diphosphate in the cytosol. Phosphoribosylpyrophosphate synthetase (EC 2.7.6.1), encoded by WP_087009349.1.
- ATP + 5-Phospho-alpha-D-ribose 1-diphosphate -> Diphosphate + 1-(5-Phosphoribosyl)-ATP in the cytosol. ATP phosphoribosyltransferase (EC 2.4.2.17), encoded by WP_087007294.1.
- H2O + 1-(5-Phosphoribosyl)-ATP -> H+ + Diphosphate + 1-(5-Phosphoribosyl)-AMP in the cytosol. Phosphoribosyl-ATP pyrophosphatase (EC 3.6.1.31), encoded by WP_087007424.1 or WP_087007426.1.
- H2O + 1-(5-Phosphoribosyl)-AMP -> 1-(5-Phosphoribosyl)-5-[(5-phosphoribosylamino)methylideneamino]imidazole-4-carboxamide in the cytosol. Phosphoribosyl-AMP cyclohydrolase (EC 3.5.4.19), encoded by WP_087007426.1.
- 1-(5-Phosphoribosyl)-5-[(5-phosphoribosylamino)methylideneamino]imidazole-4-carboxamide <-> 5-[(5-phospho-1-deoxyribulos-1-ylamino)methylideneamino]-1-(5-phosphoribosyl)imidazole-4-carboxamide in the cytosol. 1-(5-phosphoribosyl)-5-[(5-phosphoribosylamino)methylideneamino)imidazole-4-carboxamide isomerase (EC 5.3.1.16), encoded by WP_087008311.1.
- L-Glutamine + 5-[(5-phospho-1-deoxyribulos-1-ylamino)methylideneamino]-1-(5-phosphoribosyl)imidazole-4-carboxamide -> 5-Amino-1-(5-Phospho-D-ribosyl)imidazole-4-carboxamide + D-erythro-1-(Imidazol-4-yl)glycerol 3-phosphate + L-Glutamate + H+ in the cytosol. Imidazole-glycerol-3-phosphate synthase (EC 4.1.3.-), encoded by WP_087007302.1.
- D-erythro-1-(Imidazol-4-yl)glycerol 3-phosphate -> H2O + 3-(Imidazol-4-yl)-2-oxopropyl phosphate in the cytosol. Imidazoleglycerol-phosphate dehydratase (EC 4.2.1.19), encoded by WP_087008306.1.
- L-Glutamate + 3-(Imidazol-4-yl)-2-oxopropyl phosphate -> 2-Oxoglutarate + L-Histidinol phosphate in the cytosol. Histidinol-phosphate transaminase (EC 2.6.1.9), encoded by WP_087005101.1 or WP_087008304.1.
- H2O + L-Histidinol phosphate -> L-Histidinol + Phosphate in the cytosol. Histidinol-phosphatase (EC 3.1.3.15), encoded by WP_087008646.1.
- H2O + L-Histidinol + 2 NAD+ -> 3 H+ + L-Histidine + 2 NADH in the cytosol. Histidinol dehydrogenase (EC 1.1.1.23), encoded by WP_087006898.1 or WP_087007933.1.
- L-Histidine -> Ammonium + Urocanate in the cytosol. Histidase r (EC 4.3.1.3), encoded by WP_087003312.1.
- H2O + Urocanate -> 4-Imidazolone-5-propanoate in the cytosol. Urocanase (EC 4.2.1.49), encoded by WP_087003327.1.
- H2O + 4-Imidazolone-5-propanoate -> H+ + N-Formimidoyl-L-glutamate in the cytosol. Imidazolonepropionase (EC 3.5.2.7), encoded by WP_087003315.1.
- 2 H+ + H2O + N-Formimidoyl-L-glutamate -> Ammonia + N-Formyl-L-glutamate in the cytosol. FORGLUIH (EC 3.5.3.13), encoded by WP_087003305.1.
- H2O + N-Formyl-L-glutamate -> Formate + L-Glutamate + 2 H+ in the cytosol. N-Formyl-L-glutamate amidohydrolase (EC 3.5.1.68), no gene assigned.

Subsystem: Histidine metabolism